Organism: Manihot esculenta
Source: MapMan bin assignment (MapMan store resource 540)

Genes assigned to this bin (2):
- manes.11g140200
- LOC110613436 (NEDD8-specific protease 1)

MapMan bin: Protein homeostasis > ubiquitin-proteasome system > ubiquitin-fold protein deconjugation > RUB deconjugation > deneddylase activities > deneddylase (DEN1)
Identifier: 19.2.3.3.2.3
Parent bin: Protein homeostasis > ubiquitin-proteasome system > ubiquitin-fold protein deconjugation > RUB deconjugation > deneddylase activities
